A KEGG organism pathway
Organism: Paenibacillus tritici (Prokaryotes > Bacteria > Bacilli > Paenibacillus)
Projected from a reference pathway through KEGG orthologs, so not all of it need apply to this organism.

Reaction sequence 1
Step 1: Sulfate <=> Adenylyl sulfate. ATP + Sulfate <=> Diphosphate + Adenylyl sulfate (R00529, EC 2.7.7.4). Catalysed by sulfate adenylyltransferase: sat (KDC22_29590).
Step 2: Adenylyl sulfate => 3'-Phosphoadenylyl sulfate. ATP + Adenylyl sulfate <=> ADP + 3'-Phosphoadenylyl sulfate (R00509, EC 2.7.1.25). Catalysed by adenylylsulfate kinase: cysC (KDC22_05415), cysC (KDC22_17285).
Step 3: 3'-Phosphoadenylyl sulfate => Sulfite. Thioredoxin + 3'-Phosphoadenylyl sulfate <=> Thioredoxin disulfide + Sulfite + Adenosine 3',5'-bisphosphate (R02021, EC 1.8.4.8). Catalysed by phosphoadenosine phosphosulfate reductase: KDC22_29595.
Step 4: Sulfite <=> Hydrogen sulfide. Hydrogen sulfide + 3 NADP+ + 3 H2O <=> Sulfite + 3 NADPH + 3 H+ (R00858, EC 1.8.1.2). Catalysed by sulfite reductase (NADPH) flavoprotein alpha-component: KDC22_20345; sulfite reductase (NADPH) hemoprotein beta-component: cysI (KDC22_20340).

Reaction sequence 2
Step 1: L-Serine => O-Acetyl-L-serine. L-Serine + Acetyl-CoA <=> O-Acetyl-L-serine + CoA (R00586, EC 2.3.1.30). Catalysed by serine O-acetyltransferase: cysE (KDC22_29885).
Step 2: O-Acetyl-L-serine + Hydrogen sulfide => L-Cysteine. O-Acetyl-L-serine + Hydrogen sulfide <=> L-Cysteine + Acetate (R00897, EC 2.5.1.47). Catalysed by cysteine synthase: cysK (KDC22_00325), cysK (KDC22_13000).

Further reactions
  3'-Phosphoadenylyl sulfate => Adenylyl sulfate. 3'-Phosphoadenylyl sulfate + H2O <=> Adenylyl sulfate + Orthophosphate (R00508, EC 3.1.3.7). Catalysed by bifunctional oligoribonuclease and PAP phosphatase NrnA: KDC22_19310.
  O-Succinyl-L-homoserine + Hydrogen sulfide => Succinate + L-Homocysteine. O-Succinyl-L-homoserine + Hydrogen sulfide <=> L-Homocysteine + Succinate (R01288, EC 2.5.1.48). Catalysed by cystathionine gamma-synthase: KDC22_08955.
  Thiosulfate => Sulfite. Thiosulfate + Cyanide ion <=> Sulfite + Thiocyanate (R01931, EC 2.8.1.1). Catalysed by thiosulfate/3-mercaptopyruvate sulfurtransferase: KDC22_15085.
  L-Homoserine => O-Succinyl-L-homoserine. Succinyl-CoA + L-Homoserine <=> CoA + O-Succinyl-L-homoserine (R01777, EC 2.3.1.46). Catalysed by homoserine O-succinyltransferase/O-acetyltransferase: metA (KDC22_08950).
  Alkanesulfonate => Sulfite. Alkanesulfonate + Reduced FMN + Oxygen <=> Aldehyde + FMN + Sulfite + H2O (R07210, EC 1.14.14.5). Catalysed by FMN reductase: ssuE (KDC22_02390); alkanesulfonate monooxygenase: KDC22_11735.
  Methanesulfonic acid => Sulfite. Methanesulfonic acid + Reduced FMN + Oxygen <=> FMN + Sulfite + H2O + Formaldehyde (R10206, EC 1.14.14.34, 1.14.14.5). Catalysed by FMN reductase: ssuE; alkanesulfonate monooxygenase: KDC22_11735.

Other genes on the map
  KDC22_02235: sulfate ABC transporter substrate-binding protein [K23163]
  KDC22_06190: sulfate ABC transporter substrate-binding protein [K23163]
  cysT (KDC22_02240): sulfate ABC transporter permease subunit CysT [K02046]
  cysT (KDC22_06175): sulfate ABC transporter permease subunit CysT [K02046]
  cysW (KDC22_02245): sulfate ABC transporter permease subunit CysW [K02047]
  KDC22_06180: sulfate ABC transporter permease subunit [K02047]
  cysA (KDC22_06185): sulfate ABC transporter ATP-binding protein [K02045; EC 7.3.2.3]
  KDC22_01735: ABC transporter substrate-binding protein [K15553]
  KDC22_29025: ABC transporter substrate-binding protein [K15553]
  KDC22_29040: ABC transporter permease [K15554]
  KDC22_29045: ABC transporter permease [K15554]
  KDC22_29050: ABC transporter ATP-binding protein [K15555; EC 7.6.2.14]

Name of this pathway: Sulfur metabolism - Paenibacillus tritici
KEGG pathway ptri00920
Class: Metabolism > Energy metabolism

Modules complete in this genome
  Cysteine biosynthesis, serine => cysteine (M00021)
  Assimilatory sulfate reduction, sulfate => H2S (M00176)
